Cell wall organisation > pectin > modification and degradation > polygalacturonase activities > polygalacturonase (PGX1)
Daucus carota, MapMan bin assignment (PLAZA 5.0)

Identifier: 21.3.5.1.3
Parent bin: Cell wall organisation > pectin > modification and degradation > polygalacturonase activities

Genes assigned to this bin (1):
- DCAR_024448
